Organism: Niastella caeni. Proteins placed by automatic annotation (unreviewed entries).

Sub-pathway: XMP from IMP
Step 1 of 1: IMP dehydrogenase (EC 1.1.1.205). Genes: guaB (FAM09_27765, A0A4S8HBC3)
  IMP + NAD(+) + H2O = XMP + NADH + H(+) [RHEA:11708]

Pathway: XMP biosynthesis via de novo pathway (purine metabolism) in Niastella caeni.
